L-threonine biosynthesis in Caballeronia hypogeia

Class: Amino-acid biosynthesis. Proteins placed by automatic annotation (unreviewed entries).

Sub-pathway: L-threonine from L-aspartate
Step 1 of 5: aspartate kinase (EC 2.7.2.4). Genes: AWB79_02909 (A0A158AY06)
  L-aspartate + ATP = 4-phospho-L-aspartate + ADP [RHEA:23776]
Step 2 of 5: aspartate-semialdehyde dehydrogenase (EC 1.2.1.11). Genes: asd (AWB79_06476, A0A158D5P2)
  L-aspartate 4-semialdehyde + phosphate + NADP(+) = 4-phospho-L-aspartate + NADPH + H(+) [RHEA:24284]
Step 4 of 5: homoserine kinase (EC 2.7.1.39). Genes: thrB (AWB79_06832, A0A158DD52)
  L-homoserine + ATP = O-phospho-L-homoserine + ADP + H(+) [RHEA:13985]
Step 5 of 5: threonine synthase (EC 4.2.3.1). Genes: AWB79_03505 (A0A158BD89)
  O-phospho-L-homoserine + H2O = L-threonine + phosphate [RHEA:10840]

Not placed at a step:
Other members. Genes: AWB79_03504 (A0A158BD26)
